Pathway: Lysine biosynthesis - Streptomyces liangshanensis
KEGG pathway slia00300
Organism: Streptomyces liangshanensis (Prokaryotes > Bacteria > Actinomycetota > Streptomyces)
Derived from the reference map by orthology, which does not show that the pathway is active here.
Class: Metabolism > Amino acid metabolism

Lysine biosynthesis, succinyl-DAP pathway, aspartate => lysine (module M00016, complete in this genome)
1) L-Aspartate => 4-Phospho-L-aspartate. ATP + L-Aspartate <=> ADP + 4-Phospho-L-aspartate (R00480, EC 2.7.2.4). Catalysed by aspartate kinase: HA039_15370.
2) 4-Phospho-L-aspartate => L-Aspartate 4-semialdehyde. L-Aspartate 4-semialdehyde + Orthophosphate + NADP+ <=> 4-Phospho-L-aspartate + NADPH + H+ (R02291, EC 1.2.1.11). Catalysed by aspartate-semialdehyde dehydrogenase: HA039_15365, HA039_23255.
3) L-Aspartate 4-semialdehyde => (2S,4S)-4-Hydroxy-2,3,4,5-tetrahydrodipicolinate. L-Aspartate 4-semialdehyde + Pyruvate <=> (2S,4S)-4-Hydroxy-2,3,4,5-tetrahydrodipicolinate + H2O (R10147, EC 4.3.3.7). Catalysed by 4-hydroxy-tetrahydrodipicolinate synthase: dapA (HA039_08550), dapA (HA039_26495), HA039_04605.
4) (2S,4S)-4-Hydroxy-2,3,4,5-tetrahydrodipicolinate => 2,3,4,5-Tetrahydrodipicolinate. 2,3,4,5-Tetrahydrodipicolinate + NAD+ + H2O <=> (2S,4S)-4-Hydroxy-2,3,4,5-tetrahydrodipicolinate + NADH + H+ (R04198, EC 1.17.1.8). Catalysed by 4-hydroxy-tetrahydrodipicolinate reductase: HA039_08575. Alternatively: 2,3,4,5-Tetrahydrodipicolinate + NADP+ + H2O <=> (2S,4S)-4-Hydroxy-2,3,4,5-tetrahydrodipicolinate + NADPH + H+ (R04199, EC 1.17.1.8). Catalysed by 4-hydroxy-tetrahydrodipicolinate reductase: HA039_08575.
5) 2,3,4,5-Tetrahydrodipicolinate => N-Succinyl-2-L-amino-6-oxoheptanedioate. Succinyl-CoA + 2,3,4,5-Tetrahydrodipicolinate + H2O <=> CoA + N-Succinyl-2-L-amino-6-oxoheptanedioate (R04365, EC 2.3.1.117). Catalysed by 2,3,4,5-tetrahydropyridine-2,6-dicarboxylate N-succinyltransferase: dapD (HA039_26490).
6) N-Succinyl-2-L-amino-6-oxoheptanedioate <=> N-Succinyl-LL-2,6-diaminoheptanedioate. N-Succinyl-LL-2,6-diaminoheptanedioate + 2-Oxoglutarate <=> N-Succinyl-2-L-amino-6-oxoheptanedioate + L-Glutamate (R04475, EC 2.6.1.17). Catalysed by acetylornithine/N-succinyldiaminopimelate aminotransferase: HA039_28355; N-succinyldiaminopimelate aminotransferase: HA039_15700.
7) N-Succinyl-LL-2,6-diaminoheptanedioate => LL-2,6-Diaminoheptanedioate. N-Succinyl-LL-2,6-diaminoheptanedioate + H2O <=> Succinate + LL-2,6-Diaminoheptanedioate (R02734, EC 3.5.1.18). Catalysed by succinyl-diaminopimelate desuccinylase: HA039_11350.
8) LL-2,6-Diaminoheptanedioate <=> meso-2,6-Diaminoheptanedioate (R02735, EC 5.1.1.7). Catalysed by diaminopimelate epimerase: HA039_08290.
9) meso-2,6-Diaminoheptanedioate => L-Lysine. meso-2,6-Diaminoheptanedioate <=> L-Lysine + CO2 (R00451, EC 4.1.1.20). Catalysed by diaminopimelate decarboxylase: lysA (HA039_06370), lysA (HA039_10495), HA039_21300.

Further reactions
- meso-2,6-Diaminoheptanedioate => UDP-N-acetylmuramoyl-L-alanyl-gamma-D-glutamyl-meso-2,6-diaminopimelate. ATP + UDP-N-acetylmuramoyl-L-alanyl-D-glutamate + meso-2,6-Diaminoheptanedioate <=> ADP + Orthophosphate + UDP-N-acetylmuramoyl-L-alanyl-gamma-D-glutamyl-meso-2,6-diaminopimelate (R02788, EC 6.3.2.13). Catalysed by UDP-N-acetylmuramoyl-L-alanyl-D-glutamate--2,6-diaminopimelate ligase: HA039_25615, HA039_00990.
- UDP-N-acetylmuramoyl-L-alanyl-gamma-D-glutamyl-meso-2,6-diaminopimelate => UDP-N-acetylmuramoyl-L-alanyl-D-glutamyl-6-carboxy-L-lysyl-D-alanyl-D-alanine. ATP + UDP-N-acetylmuramoyl-L-alanyl-gamma-D-glutamyl-meso-2,6-diaminopimelate + D-Alanyl-D-alanine <=> ADP + Orthophosphate + UDP-N-acetylmuramoyl-L-alanyl-D-glutamyl-6-carboxy-L-lysyl-D-alanyl-D-alanine (R04617, EC 6.3.2.10). Catalysed by UDP-N-acetylmuramoyl-tripeptide--D-alanyl-D-alanine ligase: murF (HA039_10010), HA039_25620.
- L-Homoserine <=> L-Aspartate 4-semialdehyde. L-Homoserine + NAD+ <=> L-Aspartate 4-semialdehyde + NADH + H+ (R01773, EC 1.1.1.3). Catalysed by homoserine dehydrogenase: HA039_10490.
- L-Homoserine <=> L-Aspartate 4-semialdehyde. L-Homoserine + NADP+ <=> L-Aspartate 4-semialdehyde + NADPH + H+ (R01775, EC 1.1.1.3). Catalysed by homoserine dehydrogenase: HA039_10490.

Modules complete in this genome
- Lysine biosynthesis, succinyl-DAP pathway, aspartate => lysine (M00016)
